L-isoleucine biosynthesis in Massilia violaceinigra

Class: Amino-acid biosynthesis. Proteins placed by automatic annotation (unreviewed entries).

Sub-pathway: 2-oxobutanoate from L-threonine
Step 1 of 1: threonine ammonia-lyase (EC 4.3.1.19). Genes: ilvA (CR152_04910, A0A2D2DG13)
  L-threonine = 2-oxobutanoate + NH4(+) [RHEA:22108]

Sub-pathway: L-isoleucine from 2-oxobutanoate
Step 1 of 4: acetolactate synthase (EC 2.2.1.6). Genes: CR152_17490 (A0A2D2DMB1), ilvB (CR152_17485, A0A2D2DMC0)
  2 pyruvate + H(+) = (2S)-2-acetolactate + CO2 [RHEA:25249]
Step 2 of 4: ketol-acid reductoisomerase (NADP(+)) (EC 1.1.1.86); ketol-acid reductoisomerase [NAD(P)(+)] (EC 1.1.1.383). Genes: ilvC (CR152_17495, A0A2D2DMB6)
  (2R)-2,3-dihydroxy-3-methylbutanoate + NADP(+) = (2S)-2-acetolactate + NADPH + H(+) [RHEA:22068]
  (2R,3R)-2,3-dihydroxy-3-methylpentanoate + NADP(+) = (S)-2-ethyl-2-hydroxy-3-oxobutanoate + NADPH + H(+) [RHEA:13493]
Step 3 of 4: dihydroxy-acid dehydratase (EC 4.2.1.9). Genes: ilvD (CR152_13915, A0A2D2DKI2)
  (2R,3R)-2,3-dihydroxy-3-methylpentanoate = (S)-3-methyl-2-oxopentanoate + H2O [RHEA:27694]
  (2R)-2,3-dihydroxy-3-methylbutanoate = 3-methyl-2-oxobutanoate + H2O [RHEA:24809]
